UMP biosynthesis via de novo pathway in Blastocystis hominis

Class: Pyrimidine metabolism. Proteins placed by automatic annotation (unreviewed entries).

Sub-pathway: (S)-dihydroorotate from bicarbonate
Step 2 of 3: aspartate carbamoyltransferase (EC 2.1.3.2). Genes: GSBLH_T00003138001 (D8M594)
  carbamoyl phosphate + L-aspartate = N-carbamoyl-L-aspartate + phosphate + H(+) [RHEA:20013]

Sub-pathway: orotate from (S)-dihydroorotate (quinone route)
Step 1 of 1: dihydroorotate dehydrogenase (quinone) (EC 1.3.5.2). Genes: GSBLH_T00000463001 (D8LW91)
  (S)-dihydroorotate + a quinone = orotate + a quinol [RHEA:30187]

Sub-pathway: UMP from orotate
Step 2 of 2: orotidine-5'-phosphate decarboxylase (EC 4.1.1.23). Genes: GSBLH_T00004489001 (D8M9R3)
  orotidine 5'-phosphate + H(+) = UMP + CO2 [RHEA:11596]

Not placed at a step:
Other members. Genes: GSBLH_T00004892001 (D8MB41)
